Pentose phosphate pathway in Phaeospirillum molischianum DSM 120
Subsystem of EMBL GEMs Phaeospirillum molischianum DSM 120, a genome-scale metabolic model of Phaeospirillum molischianum DSM 120. It holds 7 reactions and 5 genes.
The model file names no subsystems; reactions are grouped by the subsystem or pathway that their identifiers have in BiGG, VMH, KEGG or MetaCyc, so a group may be only a fragment of its pathway.

1. Ribose-5-phosphate isomerase, EC 5.3.1.6
   Alpha-D-Ribose 5-phosphate <-> D-Ribulose 5-phosphate  (cytosol)
   Genes: WP_002729749.1

2. Ribulose 5-phosphate 3-epimerase, EC 5.1.3.1
   D-Ribulose 5-phosphate <-> D-Xylulose 5-phosphate  (cytosol)
   Genes: WP_002731018.1

3. Transketolase, EC 2.2.1.1
   Alpha-D-Ribose 5-phosphate + D-Xylulose 5-phosphate <-> Glyceraldehyde 3-phosphate + Sedoheptulose 7-phosphate  (cytosol)
   Genes: WP_002731021.1

4. Transaldolase, EC 2.2.1.2
   Glyceraldehyde 3-phosphate + Sedoheptulose 7-phosphate <-> D-Erythrose 4-phosphate + D-Fructose 6-phosphate  (cytosol)
   Genes: WP_002728573.1

5. Sedoheptulose 1,7-bisphosphate D-glyceraldehyde-3-phosphate-lyase, EC 4.1.2.13
   Sedoheptulose 1,7-bisphosphate <-> Dihydroxyacetone phosphate + D-Erythrose 4-phosphate  (cytosol)

6. Transketolase, EC 2.2.1.1
   D-Erythrose 4-phosphate + D-Xylulose 5-phosphate <-> D-Fructose 6-phosphate + Glyceraldehyde 3-phosphate  (cytosol)
   Genes: WP_002731021.1

7. Phosphofructokinase (s7p), EC 2.7.1.11
   ATP + Sedoheptulose 7-phosphate -> ADP + H+ + Sedoheptulose 1,7-bisphosphate  (cytosol)
   Genes: WP_002726319.1